KEGG_UBIQUITIN-CONJUGATING_ENZYME_E2_J1
Populus trichocarpa, PlantGSEA

ubiquitin-conjugating enzyme E2 J1

Genes (2):
Potri.008G106300, Potri.010G143900
